Protein modification > phosphorylation > CMGC protein kinase superfamily > protein kinase (DYRK)
Malus domestica, MapMan bin assignment (PLAZA 5.0)

Identifier: 18.4.3.3
Parent bin: Protein modification > phosphorylation > CMGC protein kinase superfamily

Genes assigned to this bin (8):
MD01G1153300, MD01G1239700, MD06G1234900, MD14G1242100, MD07G1222300, MD16G1044600, MD13G1043800, MD07G1311600
